Regulon: 946673 targets
Species: Arabidopsis lyrata
Database: PlantRegMap
Method: promoter motif matches that lie in conserved elements or pass the FunTFBS conservation filter

Targets with a functional binding site (FunTFBS) (12):
488320, 918650, 490923, 912452, 490376, 491823, 484368, 930431, 924379, 472140, 918798, 477941

Targets with a motif in a conserved element (120):
894667, 928368, 937729, 478591, 347303, 487335, 493799, 331685, 482774, 938677, 481113, 900035, 940820, 493510, 316635, 335030, 934274, 901854, 928508, 358254, 338589, 317410, 906234, 888791, 951243,
471639, 473969, 907697, 483175, 481207, 321547, 934625, 326991, 479040, 478956, 926439, 337736, 311961, 315447, 484261, 929332, 904884, 929910, 473227, 939897, 949425, 478590, 472886, 896412, 931233,
325380, 487526, 487882, 358770, 937374, 948708, 940494, 487031, 485341, 935343, 929397, 476653, 489019, 485038, 915105, 472271, 496477, 477115, 947625, 936745, 932460, 919870, 476066, 942773, 478714,
491673, 483451, 490774, 481208, 488743, 920848, 353756, 322721, 495698, 475935, 929257, 477829, 484446, 932170, 495668, 483028, 930119, 915106, 490969, 931432, 945291, 489021, 325494, 947621, 486151,
940941, 482947, 916491, 929280, 496873, 473625, 476319, 358769, 475676, 486064, 906399, 943730, 924637, 929107, 929612, 932069, 493820, 485946, 337960, 493205
